Organism: Onychostoma macrolepis. Proteins placed by automatic annotation (unreviewed entries).

Sub-pathway: pyridoxal 5'-phosphate from pyridoxal
Step 1 of 1: pyridoxal kinase (EC 2.7.1.35). Genes: G5714_000486 (A0A7J6DHG8)
  pyridoxal + ATP = pyridoxal 5'-phosphate + ADP + H(+) [RHEA:10224]
  pyridoxamine + ATP = pyridoxamine 5'-phosphate + ADP + H(+) [RHEA:25104]
  pyridoxine + ATP = pyridoxine 5'-phosphate + ADP + H(+) [RHEA:25108]
Step 1 of 1: pyridoxal kinase (EC 2.7.1.35). Genes: G5714_010417 (A0A7J6CQV5)
  pyridoxal + ATP = pyridoxal 5'-phosphate + ADP + H(+) [RHEA:10224]
  pyridoxine + ATP = pyridoxine 5'-phosphate + ADP + H(+) [RHEA:25108]
  pyridoxamine + ATP = pyridoxamine 5'-phosphate + ADP + H(+) [RHEA:25104]

Not placed at a step:
Other members. Genes: G5714_012488 (A0A7J6CGN9)

Pathway: pyridoxal 5'-phosphate salvage (cofactor metabolism) in Onychostoma macrolepis.
